MapMan bin: Multi-process regulation > circadian clock system > light-dependent circadian clock regulator (XCT)
Species: Sorghum bicolor
Database: MapMan bin assignment (PLAZA 5.0)
Identifier: 27.1.9
Parent bin: Multi-process regulation > circadian clock system

Genes assigned to this bin (1):
- LOC110433128 (protein XAP5 CIRCADIAN TIMEKEEPER)
